Organism: Petunia axillaris
Source: MapMan bin assignment (PLAZA 5.0)

Genes assigned to this bin (2):
- Peaxi162Scf00382g00313
- Peaxi162Scf01346g00216

MapMan bin: Cell wall organisation > hemicellulose > xyloglucan > modification and degradation > 1,6-alpha-xylosidase
Identifier: 21.2.1.2.5
Parent bin: Cell wall organisation > hemicellulose > xyloglucan > modification and degradation
